MapMan bin: Enzyme classification > EC_2 transferases > EC_2.3 acyltransferase
Species: Cucumis sativus L.
Database: MapMan bin assignment (PLAZA 5.0)
Identifier: 50.2.3
Parent bin: Enzyme classification > EC_2 transferases

Genes assigned to this bin (41):
- CsaV3_2G025200
- CsaV3_2G004210
- CsaV3_2G035790
- CsaV3_1G033880
- CsaV3_1G030900
- CsaV3_2G025210
- CsaV3_5G038520
- CsaV3_2G028970
- CsaV3_1G033870
- CsaV3_2G035740
- CsaV3_4G012180
- CsaV3_4G003640
- CsaV3_5G030600
- CsaV3_1G009360
- CsaV3_1G033850
- CsaV3_3G020720
- CsaV3_2G035800
- CsaV3_2G035760
- CsaV3_1G007780
- CsaV3_1G000840
- CsaV3_4G003620
- CsaV3_5G030590
- CsaV3_2G035810
- CsaV3_4G034510
- CsaV3_6G002500
- CsaV3_3G045460
- CsaV3_1G009380
- CsaV3_2G025220
- CsaV3_4G007040
- CsaV3_2G035770
- CsaV3_5G010320
- CsaV3_5G015360
- CsaV3_6G007590
- CsaV3_4G034500
- CsaV3_4G003660
- CsaV3_1G033890
- CsaV3_4G000580
- CsaV3_4G003650
- CsaV3_7G026180
- CsaV3_4G012190
- CsaV3_3G014530
